# Fatty acid biosynthesis - Oncorhynchus kisutch (coho salmon)
KEGG pathway oki00061
Organism: Oncorhynchus kisutch (coho salmon) (Eukaryotes > Animals > Fishes > other Teleostei)
Projected from a reference pathway through KEGG orthologs, so not all of it need apply to this organism.
Class: Metabolism > Lipid metabolism

Fatty acid biosynthesis, elongation (module M00083, complete in this genome):
Step 1: Acetyl-[acyl-carrier protein] + Malonyl-[acyl-carrier protein] => Acetoacetyl-[acp]. Acetyl-[acyl-carrier protein] + Malonyl-[acyl-carrier protein] <=> Acetoacetyl-[acp] + CO2 + Acyl-carrier protein (R04355, EC 2.3.1.179, 2.3.1.85). Catalysed by fatty acid synthase, animal type: fasn (109870358), 109900064; 3-oxoacyl-[acyl-carrier-protein] synthase II: oxsm (109907371).
Step 2: Acetoacetyl-[acp] <=> (3R)-3-Hydroxybutanoyl-[acyl-carrier protein]. (3R)-3-Hydroxybutanoyl-[acyl-carrier protein] + NADP+ <=> Acetoacetyl-[acp] + NADPH + H+ (R04533, EC 2.3.1.85, 1.1.1.-). Catalysed by fatty acid synthase, animal type: fasn, 109900064; carbonyl reductase 4 / 3-oxoacyl-[acyl-carrier protein] reductase beta subunit: cbr4 (109898013), cbr4 (109903004).
Step 3: (3R)-3-Hydroxybutanoyl-[acyl-carrier protein] <=> But-2-enoyl-[acyl-carrier protein]. (3R)-3-Hydroxybutanoyl-[acyl-carrier protein] <=> But-2-enoyl-[acyl-carrier protein] + H2O (R04428, EC 2.3.1.85, 4.2.1.-). Catalysed by fatty acid synthase, animal type: fasn, 109900064; 3-hydroxyacyl-thioester dehydratase, animal type: htd2 (109891466).
Step 4: But-2-enoyl-[acyl-carrier protein] <=> Butyryl-[acp]. Butyryl-[acp] + NADP+ <=> But-2-enoyl-[acyl-carrier protein] + NADPH + H+ (R04430, EC 2.3.1.85, 1.3.1.-). Catalysed by fatty acid synthase, animal type: fasn, 109900064; mitochondrial enoyl-[acyl-carrier protein] reductase / trans-2-enoyl-CoA reductase: 109866724, mecr (109902166).
Step 5: Butyryl-[acp] + Malonyl-[acyl-carrier protein] => 3-Oxohexanoyl-[acp]. Butyryl-[acp] + Malonyl-[acyl-carrier protein] <=> 3-Oxohexanoyl-[acp] + CO2 + Acyl-carrier protein (R04952, EC 2.3.1.179, 2.3.1.85). Catalysed by fatty acid synthase, animal type: fasn, 109900064; 3-oxoacyl-[acyl-carrier-protein] synthase II: oxsm.
Step 6: 3-Oxohexanoyl-[acp] <=> (3R)-3-Hydroxyhexanoyl-[acyl-carrier protein]. (3R)-3-Hydroxyhexanoyl-[acyl-carrier protein] + NADP+ <=> 3-Oxohexanoyl-[acp] + NADPH + H+ (R04953, EC 2.3.1.85, 1.1.1.-). Catalysed by fatty acid synthase, animal type: fasn, 109900064; carbonyl reductase 4 / 3-oxoacyl-[acyl-carrier protein] reductase beta subunit: cbr4.
Step 7: (3R)-3-Hydroxyhexanoyl-[acyl-carrier protein] <=> trans-Hex-2-enoyl-[acp]. (3R)-3-Hydroxyhexanoyl-[acyl-carrier protein] <=> trans-Hex-2-enoyl-[acp] + H2O (R04954, EC 2.3.1.85, 4.2.1.-). Catalysed by fatty acid synthase, animal type: fasn, 109900064; 3-hydroxyacyl-thioester dehydratase, animal type: htd2.
Step 8: trans-Hex-2-enoyl-[acp] <=> Hexanoyl-[acp]. Hexanoyl-[acp] + NADP+ <=> trans-Hex-2-enoyl-[acp] + NADPH + H+ (R04956, EC 2.3.1.85, 1.3.1.-). Catalysed by fatty acid synthase, animal type: fasn, 109900064; mitochondrial enoyl-[acyl-carrier protein] reductase / trans-2-enoyl-CoA reductase: 109866724, mecr.
Step 9: Hexanoyl-[acp] + Malonyl-[acyl-carrier protein] => 3-Oxooctanoyl-[acp]. Hexanoyl-[acp] + Malonyl-[acyl-carrier protein] <=> 3-Oxooctanoyl-[acp] + CO2 + Acyl-carrier protein (R04957, EC 2.3.1.179, 2.3.1.85). Catalysed by fatty acid synthase, animal type: fasn, 109900064; 3-oxoacyl-[acyl-carrier-protein] synthase II: oxsm.
Step 10: 3-Oxooctanoyl-[acp] <=> (3R)-3-Hydroxyoctanoyl-[acyl-carrier protein]. (3R)-3-Hydroxyoctanoyl-[acyl-carrier protein] + NADP+ <=> 3-Oxooctanoyl-[acp] + NADPH + H+ (R04536, EC 2.3.1.85, 1.1.1.-). Catalysed by fatty acid synthase, animal type: fasn, 109900064; carbonyl reductase 4 / 3-oxoacyl-[acyl-carrier protein] reductase beta subunit: cbr4.
Step 11: (3R)-3-Hydroxyoctanoyl-[acyl-carrier protein] <=> trans-Oct-2-enoyl-[acp]. (3R)-3-Hydroxyoctanoyl-[acyl-carrier protein] <=> trans-Oct-2-enoyl-[acp] + H2O (R04537, EC 2.3.1.85, 4.2.1.-). Catalysed by fatty acid synthase, animal type: fasn, 109900064; 3-hydroxyacyl-thioester dehydratase, animal type: htd2.
Step 12: trans-Oct-2-enoyl-[acp] <=> Octanoyl-[acp]. Octanoyl-[acp] + NADP+ <=> trans-Oct-2-enoyl-[acp] + NADPH + H+ (R04959, EC 2.3.1.85, 1.3.1.-). Catalysed by fatty acid synthase, animal type: fasn, 109900064; mitochondrial enoyl-[acyl-carrier protein] reductase / trans-2-enoyl-CoA reductase: 109866724, mecr.
Step 13: Octanoyl-[acp] + Malonyl-[acyl-carrier protein] => 3-Oxodecanoyl-[acp]. Octanoyl-[acp] + Malonyl-[acyl-carrier protein] <=> 3-Oxodecanoyl-[acp] + CO2 + Acyl-carrier protein (R04960, EC 2.3.1.179, 2.3.1.85). Catalysed by fatty acid synthase, animal type: fasn, 109900064; 3-oxoacyl-[acyl-carrier-protein] synthase II: oxsm.
Step 14: 3-Oxodecanoyl-[acp] <=> (3R)-3-Hydroxydecanoyl-[acyl-carrier protein]. (3R)-3-Hydroxydecanoyl-[acyl-carrier protein] + NADP+ <=> 3-Oxodecanoyl-[acp] + NADPH (R04534, EC 2.3.1.85, 1.1.1.-). Catalysed by fatty acid synthase, animal type: fasn, 109900064; carbonyl reductase 4 / 3-oxoacyl-[acyl-carrier protein] reductase beta subunit: cbr4.
Step 15: (3R)-3-Hydroxydecanoyl-[acyl-carrier protein] <=> trans-Dec-2-enoyl-[acp]. (3R)-3-Hydroxydecanoyl-[acyl-carrier protein] <=> trans-Dec-2-enoyl-[acp] + H2O (R04535, EC 2.3.1.85, 4.2.1.-). Catalysed by fatty acid synthase, animal type: fasn, 109900064; 3-hydroxyacyl-thioester dehydratase, animal type: htd2.
Step 16: trans-Dec-2-enoyl-[acp] <=> Decanoyl-[acp]. Decanoyl-[acp] + NADP+ <=> trans-Dec-2-enoyl-[acp] + NADPH + H+ (R04962, EC 2.3.1.85, 1.3.1.-). Catalysed by fatty acid synthase, animal type: fasn, 109900064; mitochondrial enoyl-[acyl-carrier protein] reductase / trans-2-enoyl-CoA reductase: 109866724, mecr.
Step 17: Decanoyl-[acp] + Malonyl-[acyl-carrier protein] => 3-Oxododecanoyl-[acp]. Decanoyl-[acp] + Malonyl-[acyl-carrier protein] <=> 3-Oxododecanoyl-[acp] + CO2 + Acyl-carrier protein (R04963, EC 2.3.1.179, 2.3.1.85). Catalysed by fatty acid synthase, animal type: fasn, 109900064; 3-oxoacyl-[acyl-carrier-protein] synthase II: oxsm.
Step 18: 3-Oxododecanoyl-[acp] <=> (3R)-3-Hydroxydodecanoyl-[acyl-carrier protein]. (3R)-3-Hydroxydodecanoyl-[acyl-carrier protein] + NADP+ <=> 3-Oxododecanoyl-[acp] + NADPH + H+ (R04964, EC 2.3.1.85, 1.1.1.-). Catalysed by fatty acid synthase, animal type: fasn, 109900064; carbonyl reductase 4 / 3-oxoacyl-[acyl-carrier protein] reductase beta subunit: cbr4.
Step 19: (3R)-3-Hydroxydodecanoyl-[acyl-carrier protein] <=> trans-Dodec-2-enoyl-[acp]. (3R)-3-Hydroxydodecanoyl-[acyl-carrier protein] <=> trans-Dodec-2-enoyl-[acp] + H2O (R04965, EC 2.3.1.85, 4.2.1.-). Catalysed by fatty acid synthase, animal type: fasn, 109900064; 3-hydroxyacyl-thioester dehydratase, animal type: htd2.
Step 20: trans-Dodec-2-enoyl-[acp] <=> Dodecanoyl-[acyl-carrier protein]. Dodecanoyl-[acyl-carrier protein] + NADP+ <=> trans-Dodec-2-enoyl-[acp] + NADPH + H+ (R04725, EC 2.3.1.85, 1.3.1.-). Catalysed by fatty acid synthase, animal type: fasn, 109900064; mitochondrial enoyl-[acyl-carrier protein] reductase / trans-2-enoyl-CoA reductase: 109866724, mecr.
Step 21: Dodecanoyl-[acyl-carrier protein] + Malonyl-[acyl-carrier protein] => 3-Oxotetradecanoyl-[acp]. Dodecanoyl-[acyl-carrier protein] + Malonyl-[acyl-carrier protein] <=> 3-Oxotetradecanoyl-[acp] + CO2 + Acyl-carrier protein (R04726, EC 2.3.1.179, 2.3.1.85). Catalysed by fatty acid synthase, animal type: fasn, 109900064; 3-oxoacyl-[acyl-carrier-protein] synthase II: oxsm.
Step 22: 3-Oxotetradecanoyl-[acp] <=> (3R)-3-Hydroxytetradecanoyl-[acyl-carrier protein]. (3R)-3-Hydroxytetradecanoyl-[acyl-carrier protein] + NADP+ <=> 3-Oxotetradecanoyl-[acp] + NADPH + H+ (R04566, EC 2.3.1.85, 1.1.1.-). Catalysed by fatty acid synthase, animal type: fasn, 109900064; carbonyl reductase 4 / 3-oxoacyl-[acyl-carrier protein] reductase beta subunit: cbr4.
Step 23: (3R)-3-Hydroxytetradecanoyl-[acyl-carrier protein] <=> trans-Tetradec-2-enoyl-[acp]. (3R)-3-Hydroxytetradecanoyl-[acyl-carrier protein] <=> trans-Tetradec-2-enoyl-[acp] + H2O (R04568, EC 2.3.1.85, 4.2.1.-). Catalysed by fatty acid synthase, animal type: fasn, 109900064; 3-hydroxyacyl-thioester dehydratase, animal type: htd2.
Step 24: trans-Tetradec-2-enoyl-[acp] <=> Tetradecanoyl-[acp]. Tetradecanoyl-[acp] + NADP+ <=> trans-Tetradec-2-enoyl-[acp] + NADPH + H+ (R04967, EC 2.3.1.85, 1.3.1.-). Catalysed by fatty acid synthase, animal type: fasn, 109900064; mitochondrial enoyl-[acyl-carrier protein] reductase / trans-2-enoyl-CoA reductase: 109866724, mecr.
Step 25: Tetradecanoyl-[acp] + Malonyl-[acyl-carrier protein] => 3-Oxohexadecanoyl-[acp]. Tetradecanoyl-[acp] + Malonyl-[acyl-carrier protein] <=> 3-Oxohexadecanoyl-[acp] + CO2 + Acyl-carrier protein (R04968, EC 2.3.1.179, 2.3.1.85). Catalysed by fatty acid synthase, animal type: fasn, 109900064; 3-oxoacyl-[acyl-carrier-protein] synthase II: oxsm.
Step 26: 3-Oxohexadecanoyl-[acp] <=> (3R)-3-Hydroxypalmitoyl-[acyl-carrier protein]. (3R)-3-Hydroxypalmitoyl-[acyl-carrier protein] + NADP+ <=> 3-Oxohexadecanoyl-[acp] + NADPH + H+ (R04543, EC 2.3.1.85, 1.1.1.-). Catalysed by fatty acid synthase, animal type: fasn, 109900064; carbonyl reductase 4 / 3-oxoacyl-[acyl-carrier protein] reductase beta subunit: cbr4.
Step 27: (3R)-3-Hydroxypalmitoyl-[acyl-carrier protein] <=> trans-Hexadec-2-enoyl-[acp]. (3R)-3-Hydroxypalmitoyl-[acyl-carrier protein] <=> trans-Hexadec-2-enoyl-[acp] + H2O (R04544, EC 2.3.1.85, 4.2.1.-). Catalysed by fatty acid synthase, animal type: fasn, 109900064; 3-hydroxyacyl-thioester dehydratase, animal type: htd2.
Step 28: trans-Hexadec-2-enoyl-[acp] <=> Hexadecanoyl-[acp]. Hexadecanoyl-[acp] + NADP+ <=> trans-Hexadec-2-enoyl-[acp] + NADPH + H+ (R04970, EC 2.3.1.85, 1.3.1.-). Catalysed by fatty acid synthase, animal type: fasn, 109900064; mitochondrial enoyl-[acyl-carrier protein] reductase / trans-2-enoyl-CoA reductase: 109866724, mecr.

Fatty acid biosynthesis, initiation (module M00082, complete in this genome):
Step 1: Acetyl-CoA <=> Malonyl-CoA. ATP + Acetyl-CoA + HCO3- <=> ADP + Orthophosphate + Malonyl-CoA (R00742, EC 6.4.1.2). Catalysed by acetyl-CoA carboxylase / biotin carboxylase 2: 109876227, acacb (109895658); acetyl-CoA carboxylase / biotin carboxylase 1: 109872424, acaca (109892560).
Step 2: Malonyl-CoA => Malonyl-[acyl-carrier protein]. Malonyl-CoA + Acyl-carrier protein <=> CoA + Malonyl-[acyl-carrier protein] (R01626, EC 2.3.1.39, 2.3.1.85). Catalysed by [acyl-carrier-protein] S-malonyltransferase: mcat (109896554); fatty acid synthase, animal type: fasn, 109900064.
Step 3: From the substrate of step 1: Acetyl-CoA => Acetyl-[acyl-carrier protein]. Acetyl-CoA + Acyl-carrier protein <=> CoA + Acetyl-[acyl-carrier protein] (R01624, EC 2.3.1.85). Catalysed by fatty acid synthase, animal type: fasn, 109900064.
Step 4: Acetyl-[acyl-carrier protein] + Malonyl-[acyl-carrier protein] => Acetoacetyl-[acp]. Reaction R04355 (fasn, 109900064, oxsm), as in step 1 of module M00083.

Further reactions:
- Hexadecanoic acid => Palmitoyl-CoA. ATP + Hexadecanoic acid + CoA <=> AMP + Palmitoyl-CoA + Diphosphate (R01280, EC 6.2.1.3). Catalysed by long-chain-fatty-acid---CoA ligase: acsl5 (109865554), 109871973, 109872242, acsl6 (109872828), 109875162, 109875652, acsl4a (109878598), 109882820, 109892650, 109892959, 109894210, 109895876, acsl1a (109901038), 109905002; long-chain-fatty-acid---CoA ligase: 109877285, 109895723, 109897903, acsbg2 (109902566).
- Acyl-[acyl-carrier protein] + Malonyl-[acyl-carrier protein] => 3-Oxoacyl-[acyl-carrier protein]. Acyl-[acyl-carrier protein] + Malonyl-[acyl-carrier protein] <=> 3-Oxoacyl-[acyl-carrier protein] + CO2 + Acyl-carrier protein (R02768, EC 2.3.1.179). Catalysed by 3-oxoacyl-[acyl-carrier-protein] synthase II: oxsm.
- 3-Oxoacyl-[acyl-carrier protein] <=> (3R)-3-Hydroxyacyl-[acyl-carrier protein]. (3R)-3-Hydroxyacyl-[acyl-carrier protein] + NADP+ <=> 3-Oxoacyl-[acyl-carrier protein] + NADPH + H+ (R02767, EC 1.1.1.-). Catalysed by carbonyl reductase 4 / 3-oxoacyl-[acyl-carrier protein] reductase beta subunit: cbr4.
- (3R)-3-Hydroxyacyl-[acyl-carrier protein] <=> trans-2,3-Dehydroacyl-[acyl-carrier protein]. (3R)-3-Hydroxyacyl-[acyl-carrier protein] <=> trans-2,3-Dehydroacyl-[acyl-carrier protein] + H2O (R10208, EC 4.2.1.-). Catalysed by 3-hydroxyacyl-thioester dehydratase, animal type: htd2.
- trans-2,3-Dehydroacyl-[acyl-carrier protein] <=> Acyl-[acyl-carrier protein]. Acyl-[acyl-carrier protein] + NADP+ <=> trans-2,3-Dehydroacyl-[acyl-carrier protein] + NADPH + H+ (R01404, EC 1.3.1.-). Catalysed by fatty acid synthase, animal type: fasn, 109900064; mitochondrial enoyl-[acyl-carrier protein] reductase / trans-2-enoyl-CoA reductase: 109866724, mecr.
- Hexadecanoyl-[acp] + Malonyl-[acyl-carrier protein] => 3-Oxostearoyl-[acp]. Hexadecanoyl-[acp] + Malonyl-[acyl-carrier protein] <=> 3-Oxostearoyl-[acp] + Acyl-carrier protein + CO2 (R07762, EC 2.3.1.179). Catalysed by 3-oxoacyl-[acyl-carrier-protein] synthase II: oxsm.
- Octanoyl-[acp] => Octanoic acid. Octanoyl-[acp] + H2O <=> Acyl-carrier protein + Octanoic acid (R08157, EC 3.1.2.21). Catalysed by medium-chain acyl-[acyl-carrier-protein] hydrolase: olah (109907629).
- Decanoyl-[acp] => Decanoic acid. Decanoyl-[acp] + H2O <=> Acyl-carrier protein + Decanoic acid (R08158, EC 3.1.2.21). Catalysed by medium-chain acyl-[acyl-carrier-protein] hydrolase: olah.
- Dodecanoyl-[acyl-carrier protein] => Dodecanoic acid. Dodecanoyl-[acyl-carrier protein] + H2O <=> Acyl-carrier protein + Dodecanoic acid (R04014, EC 3.1.2.21). Catalysed by medium-chain acyl-[acyl-carrier-protein] hydrolase: olah.
- Tetradecanoyl-[acp] => Tetradecanoic acid. Tetradecanoyl-[acp] + H2O <=> Acyl-carrier protein + Tetradecanoic acid (R08159, EC 3.1.2.14). Catalysed by fatty acid synthase, animal type: fasn, 109900064.
- Hexadecanoyl-[acp] => Hexadecanoic acid. Hexadecanoyl-[acp] + H2O <=> Acyl-carrier protein + Hexadecanoic acid (R01706, EC 2.3.1.85). Catalysed by fatty acid synthase, animal type: fasn, 109900064.
- Malonyl-CoA + Acetyl-CoA => Long-chain fatty acid. Acetyl-CoA + n Malonyl-CoA + 2n NADPH + 2n H+ <=> Long-chain fatty acid + n CO2 + 2n NADP+ + (n+1) CoA + n H2O (R05188, EC 2.3.1.85). Catalysed by fatty acid synthase, animal type: fasn, 109900064.
- Long-chain fatty acid => Long-chain acyl-CoA. ATP + Long-chain fatty acid + CoA <=> AMP + Diphosphate + Long-chain acyl-CoA (R00390, EC 6.2.1.3). Catalysed by long-chain-fatty-acid---CoA ligase: acsl5, 109871973, 109872242, acsl6, 109875162, 109875652, acsl4a, 109882820, 109892650, 109892959, 109894210, 109895876, acsl1a, 109905002; long-chain-fatty-acid---CoA ligase: 109877285, 109895723, 109897903, acsbg2.
- Malonate => Malonyl-CoA. ATP + Malonate + CoA <=> AMP + Diphosphate + Malonyl-CoA (R12300, EC 6.2.1.76, 6.2.1.-). Catalysed by malonyl-CoA/methylmalonyl-CoA synthetase: acsf3 (109895457).
- Long-chain acyl-[acyl-carrier protein] => Long-chain fatty acid. Long-chain acyl-[acyl-carrier protein] + H2O <=> Acyl-carrier protein + Long-chain fatty acid (R12329, EC 3.1.2.21). Catalysed by medium-chain acyl-[acyl-carrier-protein] hydrolase: olah.

Other genes on the map:
- hsd17b8 (109903602): estradiol 17-beta-dehydrogenase 8 [K13370; EC 1.1.1.62, 1.1.1.239]

Compounds on the reference map, across all species:
Acetyl-CoA; Malonyl-CoA; Palmitoyl-CoA; Acyl-[acyl-carrier protein]; Acyl-carrier protein; Hexadecanoic acid; Malonate; Long-chain fatty acid; 3-Oxoacyl-[acyl-carrier protein]; trans-2,3-Dehydroacyl-[acyl-carrier protein]; (9Z)-Octadecenoic acid; Oleoyl-[acyl-carrier protein]; Malonyl-[acyl-carrier protein]; (3R)-3-Hydroxyacyl-[acyl-carrier protein]; Octadecanoic acid; Decanoic acid; Dodecanoic acid; Long-chain acyl-CoA; Acetyl-[acyl-carrier protein]; Octadecanoyl-[acyl-carrier protein]; cis-Dec-3-enoyl-[acp]; But-2-enoyl-[acyl-carrier protein]; (3R)-3-Hydroxybutanoyl-[acyl-carrier protein]; (3R)-3-Hydroxydecanoyl-[acyl-carrier protein]; (3R)-3-Hydroxyoctanoyl-[acyl-carrier protein]; (3R)-3-Hydroxypalmitoyl-[acyl-carrier protein]; (3R)-3-Hydroxytetradecanoyl-[acyl-carrier protein]; Dodecanoyl-[acyl-carrier protein]; Acetoacetyl-[acp]; Butyryl-[acp]; 3-Oxohexanoyl-[acp]; (3R)-3-Hydroxyhexanoyl-[acyl-carrier protein]; trans-Hex-2-enoyl-[acp]; Hexanoyl-[acp]; 3-Oxooctanoyl-[acp]; trans-Oct-2-enoyl-[acp]; Octanoyl-[acp]; 3-Oxodecanoyl-[acp]; trans-Dec-2-enoyl-[acp]; Decanoyl-[acp]; 3-Oxododecanoyl-[acp]; (3R)-3-Hydroxydodecanoyl-[acyl-carrier protein]; trans-Dodec-2-enoyl-[acp]; 3-Oxotetradecanoyl-[acp]; trans-Tetradec-2-enoyl-[acp]; Tetradecanoyl-[acp]; 3-Oxohexadecanoyl-[acp]; trans-Hexadec-2-enoyl-[acp]; Hexadecanoyl-[acp]; Octanoic acid; Tetradecanoic acid; (9Z)-Hexadecenoic acid; 3-Oxostearoyl-[acp]; (3R)-3-Hydroxyoctadecanoyl-[acyl-carrier protein]; (2E)-Octadecenoyl-[acp]; Hexadecenoyl-[acyl-carrier protein]; Long-chain acyl-[acyl-carrier protein]; n-7 Unsaturated acyl-[acyl-carrier protein]

Modules complete in this genome:
- beta-Oxidation, acyl-CoA synthesis (M00086)
- Fatty acid biosynthesis, initiation (M00082)
- Fatty acid biosynthesis, elongation (M00083)
- Fatty acid biosynthesis in mitochondria, animals (M00873)

Related pathways:
- Citrate cycle (TCA cycle); Fatty acid elongation; Fatty acid degradation; beta-Alanine metabolism; Glycerolipid metabolism; Glycerophospholipid metabolism; Pyruvate metabolism; Lipoic acid metabolism
